D-gluconate degradation in Senna tora

Class: Carbohydrate acid metabolism. Proteins placed by automatic annotation (unreviewed entries).

Member: gluconokinase (EC 2.7.1.12). Genes: G2W53_018789 (A0A834TSG8)
  D-gluconate + ATP = 6-phospho-D-gluconate + ADP + H(+) [RHEA:19433]
